MapMan bin: Cell wall organisation > pectin > rhamnogalacturonan I > biosynthesis > beta-1,4-galactosyltransferase
Species: Solanum lycopersicum
Database: MapMan bin assignment (PLAZA 5.0)
Identifier: 21.3.2.1.3
Parent bin: Cell wall organisation > pectin > rhamnogalacturonan I > biosynthesis

Genes assigned to this bin (3):
- LOC101245716 (galactan beta-1,4-galactosyltransferase GALS3)
- Solyc04g082950.4
- LOC101259294 (galactan beta-1,4-galactosyltransferase GALS3)
